MapMan bin: Chromatin organisation > histone chaperone activities
Species: Zea mays
Database: MapMan bin assignment (MapMan store resource 537)
Identifier: 12.2
Parent bin: Chromatin organisation
Child terms with annotated genes: Chromatin organisation > histone chaperone activities > CAF1 histone chaperone complex (14); Chromatin organisation > histone chaperone activities > FACT histone chaperone complex (3); Chromatin organisation > histone chaperone activities > HIRA histone chaperone complex (5); Chromatin organisation > histone chaperone activities > histone chaperone (ASF1) (2); Chromatin organisation > histone chaperone activities > histone chaperone (NASP) (2); Chromatin organisation > histone chaperone activities > histone chaperone (NAP) (4); Chromatin organisation > histone chaperone activities > histone chaperone (NRP) (2); Chromatin organisation > histone chaperone activities > histone chaperone (ANP32) (3); Chromatin organisation > histone chaperone activities > histone chaperone (CHZ) (1)

Chromatin organisation > histone chaperone activities > CAF1 histone chaperone complex (14):
LOC100101530, LOC100194325, LOC103628047, LOC103632188, LOC103643702, LOC103650893, LOC103655968, LOC541934, LOC542084, LOC542087, LOC542545, Zm00001d012351, Zm00001d020199, Zm00001d045909

Chromatin organisation > histone chaperone activities > FACT histone chaperone complex (3):
LOC103630072, LOC542007, LOC542546

Chromatin organisation > histone chaperone activities > HIRA histone chaperone complex (5):
LOC100194075, Zm00001d033533, LOC100384176, LOC103650918, LOC103649649

Chromatin organisation > histone chaperone activities > histone chaperone (ASF1) (2):
LOC100283736, LOC103635303

Chromatin organisation > histone chaperone activities > histone chaperone (NASP) (2):
- LOC101027138 (TPR domain containing protein)
- LOC103653429 (Tetratricopeptide repeat (TPR)-like superfamily protein)

Chromatin organisation > histone chaperone activities > histone chaperone (NAP) (4):
- LOC100279994 (Nucleosome assembly protein 1-2)
- LOC100501318 (Nucleosome assembly protein 1-1)
- LOC542113 (Nucleosome assembly protein 1-4)
- LOC542588 (Nucleosome assembly protein 1-3)

Chromatin organisation > histone chaperone activities > histone chaperone (NRP) (2):
LOC541933 LOC542654

Chromatin organisation > histone chaperone activities > histone chaperone (ANP32) (3):
LOC100286286, LOC100383529, Zm00001d053644

Chromatin organisation > histone chaperone activities > histone chaperone (CHZ) (1):
LOC100278623
